FBXL7 down-regulates AURKA during mitotic entry and in early mitosis

Organism: Caenorhabditis elegans
Source: Reactome R-CEL-8854050; GO: negative regulation of mitotic cell cycle (GO:0045930)

Inferred computationally, by protein orthology, from the curated human pathway; names of forms and residue numbers follow that pathway's proteins.

PMID: 22306998, 25654763

Parent pathway: G2/M Transition

Steps in order:

1. Formation of the SCF-FBXL7 complex
Reaction: cul-1 + RBX1 (rbx-1) + fbxl-3 + skr-1 → SKP1:CUL1:RBX1:FBXL7
Takes place in: cytosol
Where:
  SKP1:CUL1:RBX1:FBXL7 = complex of cul-1, RBX1 (rbx-1), fbxl-3, skr-1
PMID: 22306998
Followed by: step 2

2. SCF:FBXL7 binds AURKA
Reaction: AURKA (air-2) + SKP1:CUL1:RBX1:FBXL7 → SCF-FBXL7:AURKA
Takes place in: cytosol
Where:
  SCF-FBXL7:AURKA = complex of AURKA (air-2), SKP1:CUL1:RBX1:FBXL7
PMID: 22306998
Followed by: step 3

3. SCF-FBXL7 ubiquitinates AURKA
Reaction: SCF-FBXL7:AURKA + 3 ubiquitin → SCF-FBXL7:PolyUb-AURKA
Takes place in: cytosol
Catalyst: SCF-FBXL7:AURKA, ubiquitin protein ligase activity (active unit: SKP1:CUL1:RBX1:FBXL7) (EC 2.3.2.-)
Where:
  ubiquitin = any of UBB(1-76) (F52C6.3), UBB(77-152) (F52C6.3), UBB(153-228) (F52C6.3), Homologues of UBC(1-76), Homologues of UBC(77-152), Homologues of UBC(153-228), Homologues of UBC(229-304), Homologues of UBC(305-380), Homologues of UBC(381-456), Homologues of UBC(457-532), Homologues of UBC(533-608), Homologues of UBC(609-684)
  Homologues of UBC(1-76) = any of ubq-1, ubq-2
  Homologues of UBC(77-152) = any of ubq-1, ubq-2
  Homologues of UBC(153-228) = any of ubq-1, ubq-2
  Homologues of UBC(229-304) = any of ubq-1, ubq-2
  Homologues of UBC(305-380) = any of ubq-1, ubq-2
  Homologues of UBC(381-456) = any of ubq-1, ubq-2
  Homologues of UBC(457-532) = any of ubq-1, ubq-2
  Homologues of UBC(533-608) = any of ubq-1, ubq-2
  Homologues of UBC(609-684) = any of ubq-1, ubq-2
  SCF-FBXL7:PolyUb-AURKA = complex of SKP1:CUL1:RBX1:FBXL7, PolyUb-AURKA (air-2)
  PolyUb-AURKA (air-2): with ubiquitinylated lysine
PMID: 22306998
Followed by: step 4

4. Proteasome degrades AURKA ubiquitinated by SCF-FBXL7
Reaction: SCF-FBXL7:PolyUb-AURKA → SKP1:CUL1:RBX1:FBXL7 + 3 ubiquitin
Takes place in: cytosol
Catalyst: 26S proteasome, endopeptidase activity
Where:
  26S proteasome = complex of 19S regulatory particle, 20S core particle
  19S regulatory particle = complex of 19S RP lid, 19S RP base
  19S RP lid = complex of 19S RP lid particle 2, rpn-12
  19S RP lid particle 2 = complex of 19S RP lid particle 3, 19S RP Lid Module 1
  19S RP lid particle 3 = complex of rpn-3, rpn-7, Ghost homologue of SEM1
  19S RP Lid Module 1 = complex of rpn-6.1, PSMD7:PSMD12:PSMD13:PSMD14
  PSMD7:PSMD12:PSMD13:PSMD14 = complex of rpn-8, rpn-5, rpn-9, PSMD14 (rpn-11)
  19S RP base = complex of rpn-13, rpn-2, PSMC4:PSMC5, PSMC2:PSMC1:PSMD2, PSMC3:PSMC6
  PSMC4:PSMC5 = complex of PSMC5 (rpt-6), PSMC4 (rpt-3)
  PSMC2:PSMC1:PSMD2 = complex of rpn-1, PSMC2:PSMC1
  PSMC2:PSMC1 = complex of PSMC1 (rpt-2), PSMC2 (rpt-1)
  PSMC3:PSMC6 = complex of PSMC3 (rpt-5), PSMC6 (rpt-4)
  20S core particle = complex of 2 20S CP inner ring, 2 20S CP outer ring
  20S CP inner ring = complex of pbs-3, pbs-7, pbs-2, pbs-5, pbs-4, pbs-1, Ghost homologue of PSMB1
  20S CP outer ring = complex of Ghost homologue of PSMA3, pas-1, pas-5, pas-3, pas-6, pas-2, pas-4
PMID: 22306998

5. SCF-FBXL18 ubiquitinates FBXL7
Reaction: fbxl-3 + 3 ubiquitin → fbxl-3 {ubiquitinylated lysine at 109}
Takes place in: cytosol
Catalyst: SKP1:CUL1:RBX1:FBXL18, ubiquitin protein ligase activity (EC 2.3.2.-)
Where:
  SKP1:CUL1:RBX1:FBXL18 = complex of cul-1, Ghost homologue of FBXL18, RBX1 (rbx-1), skr-1
PMID: 25654763
Followed by: step 6

6. Proteasome-mediated degradation of PolyUb-FBXL7
Reaction: fbxl-3 {ubiquitinylated lysine at 109} → 3 ubiquitin
Takes place in: cytosol
Catalyst: 26S proteasome, endopeptidase activity
PMID: 25654763

Members (37): F52C6.3, air-2, cul-1, fbxl-3, pas-1, pas-2, pas-3, pas-4, pas-5, pas-6, pbs-1, pbs-2, pbs-3, pbs-4, pbs-5, pbs-7, rbx-1, rpn-1, rpn-11, rpn-12, rpn-13, rpn-2, rpn-3, rpn-5, rpn-6.1, rpn-7, rpn-8, rpn-9, rpt-1, rpt-2, rpt-3, rpt-4, rpt-5, rpt-6, skr-1, ubq-1, ubq-2